Amino sugar and nucleotide sugar metabolism - Phyllobacterium zundukense
KEGG pathway pht00520
Organism: Phyllobacterium zundukense (Prokaryotes > Bacteria > Alphaproteobacteria > Phyllobacterium)
Derived from the reference map by orthology, which does not show that the pathway is active here.
Class: Metabolism > Glycan biosynthesis and metabolism

[UDP-MurNAc biosynthesis, Fru-6P => UDP-MurNAc (module M00995, complete in this genome)]
1. D-Fructose 6-phosphate => D-Glucosamine 6-phosphate. L-Glutamine + D-Fructose 6-phosphate <=> L-Glutamate + D-Glucosamine 6-phosphate (R00768, EC 2.6.1.16). Catalysed by glutamine---fructose-6-phosphate transaminase (isomerizing): BLM14_04590, BLM14_09015.
2. D-Glucosamine 6-phosphate <=> alpha-D-Glucosamine 1-phosphate. alpha-D-Glucosamine 1-phosphate <=> D-Glucosamine 6-phosphate (R02060, EC 5.4.2.10). Catalysed by phosphoglucosamine mutase: BLM14_01645.
3. alpha-D-Glucosamine 1-phosphate => N-Acetyl-alpha-D-glucosamine 1-phosphate. Acetyl-CoA + alpha-D-Glucosamine 1-phosphate <=> CoA + N-Acetyl-alpha-D-glucosamine 1-phosphate (R05332, EC 2.3.1.157). Catalysed by bifunctional UDP-N-acetylglucosamine pyrophosphorylase / glucosamine-1-phosphate N-acetyltransferase: BLM14_09020.
4. N-Acetyl-alpha-D-glucosamine 1-phosphate => UDP-N-acetyl-alpha-D-glucosamine. UTP + N-Acetyl-alpha-D-glucosamine 1-phosphate <=> Diphosphate + UDP-N-acetyl-alpha-D-glucosamine (R00416, EC 2.7.7.23). Catalysed by bifunctional UDP-N-acetylglucosamine pyrophosphorylase / glucosamine-1-phosphate N-acetyltransferase: BLM14_09020.
5. UDP-N-acetyl-alpha-D-glucosamine => UDP-N-acetyl-3-(1-carboxyvinyl)-D-glucosamine. Phosphoenolpyruvate + UDP-N-acetyl-alpha-D-glucosamine <=> UDP-N-acetyl-3-(1-carboxyvinyl)-D-glucosamine + Orthophosphate (R00660, EC 2.5.1.7). Catalysed by UDP-N-acetylglucosamine 1-carboxyvinyltransferase: BLM14_14850.
6. UDP-N-acetyl-3-(1-carboxyvinyl)-D-glucosamine => UDP-N-acetylmuramate. UDP-N-acetylmuramate + NAD+ <=> UDP-N-acetyl-3-(1-carboxyvinyl)-D-glucosamine + NADH + H+ (R03191, EC 1.3.1.98). Catalysed by UDP-N-acetylmuramate dehydrogenase: BLM14_04850. Alternatively: UDP-N-acetylmuramate + NADP+ <=> UDP-N-acetyl-3-(1-carboxyvinyl)-D-glucosamine + NADPH + H+ (R03192, EC 1.3.1.98). Catalysed by UDP-N-acetylmuramate dehydrogenase: BLM14_04850.

[UDP-Glc biosynthesis, Glc => UDP-Glc (module M00549, complete in this genome)]
1. alpha-D-Glucose => alpha-D-Glucose 6-phosphate. ATP + alpha-D-Glucose <=> ADP + alpha-D-Glucose 6-phosphate (R01786, EC 2.7.1.2). Catalysed by glucokinase: BLM14_18195, BLM14_25220; glucokinase: BLM14_00455.
2. alpha-D-Glucose 6-phosphate <=> D-Glucose 1-phosphate. D-Glucose 1-phosphate <=> alpha-D-Glucose 6-phosphate (R00959, EC 5.4.2.2). Catalysed by phosphoglucomutase: BLM14_16530.
3. D-Glucose 1-phosphate <=> UDP-glucose. UTP + D-Glucose 1-phosphate <=> Diphosphate + UDP-glucose (R00289, EC 2.7.7.9). Catalysed by UTP--glucose-1-phosphate uridylyltransferase: BLM14_02955.

[UDP-Xyl/L-Ara biosynthesis, UDP-Glc => UDP-Xyl => UDP-L-Ala (module M00997, complete in this genome)]
1. UDP-glucose => UDP-glucuronate. UDP-glucose + H2O + 2 NAD+ <=> UDP-glucuronate + 2 NADH + 2 H+ (R00286, EC 1.1.1.22). Catalysed by UDPglucose 6-dehydrogenase: BLM14_04640.
2. UDP-glucuronate => UDP-D-xylose. UDP-glucuronate <=> UDP-D-xylose + CO2 (R01384, EC 4.1.1.35). Catalysed by UDP-glucuronate decarboxylase: BLM14_21135.
3. UDP-D-xylose <=> UDP-L-arabinose. UDP-L-arabinose <=> UDP-D-xylose (R01473, EC 5.1.3.5). Catalysed by UDP-arabinose 4-epimerase: BLM14_21130.

[GDP-Man biosynthesis, Fru-6P => GDP-Man (module M01000, complete in this genome)]
1. D-Fructose 6-phosphate <=> D-Mannose 6-phosphate. D-Mannose 6-phosphate <=> D-Fructose 6-phosphate (R00772, EC 5.3.1.8). Catalysed by mannose-1-phosphate guanylyltransferase / mannose-6-phosphate isomerase: BLM14_19490.
2. D-Mannose 6-phosphate <=> D-Mannose 1-phosphate (R01818, EC 5.4.2.8). Catalysed by phosphomannomutase: BLM14_19495, BLM14_22570.
3. D-Mannose 1-phosphate <=> GDP-mannose. GTP + D-Mannose 1-phosphate <=> Diphosphate + GDP-mannose (R00885, EC 2.7.7.13). Catalysed by mannose-1-phosphate guanylyltransferase / mannose-6-phosphate isomerase: BLM14_19490.

[UDP-MurNAc biosynthesis, anhMurNAc => UDP-MurNAc (module M00996, partly present)]
1. 1,6-Anhydro-N-acetyl-beta-muramate => N-Acetylmuramic acid 6-phosphate. ATP + 1,6-Anhydro-N-acetyl-beta-muramate + H2O <=> ADP + N-Acetylmuramic acid 6-phosphate (R12755, EC 2.7.1.170). Catalysed by anhydro-N-acetylmuramic acid kinase: BLM14_09765.
2. N-Acetylmuramic acid 6-phosphate => N-Acetylmuramate. Reaction R11785. No gene is listed for this step.
3. N-Acetylmuramate => N-Acetylmuramic acid alpha-1-phosphate. N-Acetylmuramate + ATP <=> N-Acetylmuramic acid alpha-1-phosphate + ADP (R11024, EC 2.7.1.221). Catalysed by N-acetylmuramate 1-kinase: BLM14_18715.
4. N-Acetylmuramic acid alpha-1-phosphate => UDP-N-acetylmuramate. N-Acetylmuramic acid alpha-1-phosphate + UTP <=> UDP-N-acetylmuramate + Diphosphate (R11025, EC 2.7.7.99). Catalysed by N-acetyl-alpha-D-muramate 1-phosphate uridylyltransferase: BLM14_18710.

[Further reactions]
UDP-glucuronate <=> UDP-D-galacturonate (R01385, EC 5.1.3.6). Catalysed by UDP-glucuronate 4-epimerase: BLM14_13055.
UDP-glucose <=> UDP-alpha-D-galactose (R00291, EC 5.1.3.2). Catalysed by UDP-glucose 4-epimerase: BLM14_14895, BLM14_22890, BLM14_23275.
N-Acetyl-D-mannosamine => N-Acetyl-D-mannosamine 6-phosphate. ATP + N-Acetyl-D-mannosamine <=> ADP + N-Acetyl-D-mannosamine 6-phosphate (R02705, EC 2.7.1.60). Catalysed by N-acetylmannosamine-6-phosphate 2-epimerase / N-acetylmannosamine kinase: BLM14_12385.
N-Acetyl-D-mannosamine 6-phosphate <=> N-Acetyl-D-glucosamine 6-phosphate. N-Acetyl-D-glucosamine 6-phosphate <=> N-Acetyl-D-mannosamine 6-phosphate (R02087, EC 5.1.3.9). Catalysed by N-acetylmannosamine-6-phosphate 2-epimerase / N-acetylmannosamine kinase: BLM14_12385.
N-Acetyl-D-glucosamine 6-phosphate => D-Glucosamine 6-phosphate. N-Acetyl-D-glucosamine 6-phosphate + H2O <=> D-Glucosamine 6-phosphate + Acetate (R02059, EC 3.5.1.25). Catalysed by N-acetylglucosamine-6-phosphate deacetylase: BLM14_04585.
N-Acetyl-D-glucosamine => N-Acetyl-alpha-D-glucosamine 1-phosphate. N-Acetyl-D-glucosamine + ATP <=> N-Acetyl-alpha-D-glucosamine 1-phosphate + ADP (R08968, EC 2.7.1.162, 2.7.1.-). Catalysed by N-acetylmuramate 1-kinase: BLM14_18715.
D-Glucosamine => D-Glucosamine 6-phosphate. ATP + D-Glucosamine <=> ADP + D-Glucosamine 6-phosphate (R01961, EC 2.7.1.8). Catalysed by glucosamine kinase: BLM14_04600.
Chitobiose => N-Acetyl-D-glucosamine. Chitobiose + H2O <=> 2 N-Acetyl-D-glucosamine (R00022, EC 3.2.1.52). Catalysed by beta-N-acetylhexosaminidase: BLM14_01065, BLM14_07535; hexosaminidase: BLM14_13735.
N-Acetylmuramic acid 6-phosphate <=> N-Acetyl-D-glucosamine 6-phosphate. (R)-Lactate + N-Acetyl-D-glucosamine 6-phosphate <=> N-Acetylmuramic acid 6-phosphate + H2O (R08555, EC 4.2.1.126). Catalysed by N-acetylmuramic acid 6-phosphate etherase: BLM14_04605.
alpha-D-Glucose 6-phosphate <=> beta-D-Fructose 6-phosphate (R02740, EC 5.3.1.9). Catalysed by glucose-6-phosphate isomerase: BLM14_16935.
alpha-D-Glucose 6-phosphate <=> D-Fructose 6-phosphate (R13199, EC 5.3.1.9). Catalysed by glucose-6-phosphate isomerase: BLM14_16935.
D-Glucose 1-phosphate <=> CDP-glucose. CTP + D-Glucose 1-phosphate <=> Diphosphate + CDP-glucose (R00956, EC 2.7.7.33). Catalysed by glucose-1-phosphate cytidylyltransferase: BLM14_12075.
D-Glucose 1-phosphate => dTDP-glucose. dTTP + D-Glucose 1-phosphate <=> Diphosphate + dTDP-glucose (R02328, EC 2.7.7.24). Catalysed by glucose-1-phosphate thymidylyltransferase: BLM14_22590.
D-Mannose => D-Mannose 6-phosphate. Protein N(pi)-phospho-L-histidine + D-Mannose <=> Protein histidine + D-Mannose 6-phosphate (R02630, EC 2.7.1.191). Catalysed by mannose PTS system EIIA component: BLM14_18735.
D-Fructose => D-Fructose 6-phosphate. ATP + D-Fructose <=> ADP + D-Fructose 6-phosphate (R00760, EC 2.7.1.4). Catalysed by fructokinase: BLM14_29090.

[Modules complete in this genome]
UDP-Glc biosynthesis, Glc => UDP-Glc (M00549)
UDP-GlcNAc biosynthesis, prokaryotes, Fru-6P => UDP-GlcNAc (M00909)
UDP-MurNAc biosynthesis, Fru-6P => UDP-MurNAc (M00995)
UDP-Xyl/L-Ara biosynthesis, UDP-Glc => UDP-Xyl => UDP-L-Ala (M00997)
UDP-GlcA/GalA biosynthesis, UDP-Glc => UDP-GlcA => UDP-GalA (M00999)
GDP-Man biosynthesis, Fru-6P => GDP-Man (M01000)
